Organism: Oryza barthii

Inferred computationally, by protein orthology, from the curated rice pathway; names of forms and residue numbers follow that pathway's proteins.

Steps (the source gives no order):

Step 1. Expression of ARF1
Outputs: OBART01G08640
Compartment: nucleoplasm

Step 2. Expression of MPK3
Outputs: OBART03G13150
Compartment: nucleoplasm

Step 3. Expression of MPK6
Outputs: OBART06G03600
Compartment: nucleoplasm
Positive regulators: IAA
Where:
  IAA = indole-3-acetic acid

Participating genes (3): OBART01G08640, OBART03G13150, OBART06G03600

Pathway: Root elongation
Plant Reactome R-OBA-9675508

Part of: Root structure development